Organism: Kingella kingae ATCC 23330. Proteins placed by automatic annotation (unreviewed entries).

Sub-pathway: spermidine from putrescine
Step 1 of 1: spermidine synthase (EC 2.5.1.16). Genes: speE (HMPREF0476_1051, F5S768)
  S-adenosyl 3-(methylsulfanyl)propylamine + putrescine = S-methyl-5'-thioadenosine + spermidine + H(+) [RHEA:12721]

Pathway: spermidine biosynthesis (amine and polyamine biosynthesis) in Kingella kingae ATCC 23330.
